2508867.3 (emmamglass/ProbioticsAndWomensHealth): Alanine, aspartate and glutamate metabolism
Organism: Prevotella brunnea
7 reactions and 12 genes.
The model file names no subsystems; reactions are grouped by the subsystem or pathway that their identifiers have in BiGG, VMH, KEGG or MetaCyc, so a group may be only a fragment of its pathway.
Gene identifiers with a prefix, such as pje:CRM71_09440, appear to be sequence matches in KEGG and can belong to other species.

1. ASNN (rxn30618_c), EC 3.5.1.1, 3.5.1.38
   L-Asparagine + H2O → NH3 + L-Aspartate  (cytosol)
   Genes: pje:CRM71_09440

2. L-ASPARTATE-OXIDASE-RXN (rxn32053_c), EC 1.4.3.16, 1.4.3.2
   H2O + O2 + L-Aspartate → NH3 + H2O2 + Oxaloacetate  (cytosol)
   Genes: pit:PIN17_A1854

3. L-Aspartate ammonia-lyase (rxn00347_c), EC 3.5.1.38, 4.3.1.1
   L-Aspartate ⇌ NH3 + Fumarate  (cytosol)
   Genes: pit:PIN17_A0199

4. Glucosamine--Fructose-6-Phosphate Aminotransferase (Isomerizing) (rxn32371_c), EC 2.6.1.16
   L-Glutamine + D-fructose-6-phosphate ⇌ D-Glucosamine phosphate + L-Glutamate  (cytosol)
   Genes: pit:PIN17_A1330

5. Glutamate Dehydrogenase 2 (rxn27887_c), EC 1.4.1.3, 1.4.1.4
   H2O + NADP + L-Glutamate ⇌ NADPH + NH3 + 2-Oxoglutarate + H+  (cytosol)
   Genes: pit:PIN17_A1094 or pit:PIN17_A1472 or kpf:IX53_01245 or mbj:KQ51_01037

6. GOGAT (rxn27889_c), EC 1.4.1.13
   NADP + 2 L-Glutamate ⇌ NADPH + 2-Oxoglutarate + L-Glutamine + H+  (cytosol)
   Genes: pit:PIN17_A1472 or kpf:IX53_01245

7. GLUN (rxn30680_c), EC 3.5.1.2, 3.5.1.38, 6.3.5.4
   H2O + L-Glutamine → NH3 + L-Glutamate  (cytosol)
   Genes: csto:CGC58_04905 or pfus:ADJ77_02255 or pit:PIN17_A1328 or haxi:HAALTHF_04080n

Genes: pit:PIN17_A1330, pit:PIN17_A1094, pit:PIN17_A1472, kpf:IX53_01245, mbj:KQ51_01037, csto:CGC58_04905, pfus:ADJ77_02255, pit:PIN17_A1328, haxi:HAALTHF_04080n, pje:CRM71_09440, pit:PIN17_A1854, pit:PIN17_A0199